Selenocompound metabolism - Aeropyrum pernix
KEGG pathway ape00450
Organism: Aeropyrum pernix (Prokaryotes > Archaea > Thermoproteota > Aeropyrum)
Projected from a reference pathway through KEGG orthologs, so not all of it need apply to this organism.
Class: Metabolism > Metabolism of other amino acids

## Reactions
* L-Selenocysteine => L-Alanine + Hydrogen selenide. L-Selenocysteine + Reduced acceptor <=> Hydrogen selenide + L-Alanine + Acceptor (R03599, EC 4.4.1.16). Catalysed by cysteine desulfurase / selenocysteine lyase: csd (APE_2023).
* Selenate => Adenylyl selenate. ATP + Selenate <=> Diphosphate + Adenylyl selenate (R04929, EC 2.7.7.4). Catalysed by sulfate adenylyltransferase: sat (APE_1197.1).
* Se-Methyl-L-selenocysteine => Methaneselenol. Se-Methyl-L-selenocysteine + H2O <=> Pyruvate + Ammonia + Methaneselenol (R09366, EC 4.4.1.1). Catalysed by cystathionine gamma-lyase: metC (APE_1226).
* L-Selenocysteine => L-Selenocystathionine. O-Phosphorylhomoserine + L-Selenocysteine <=> L-Selenocystathionine + Orthophosphate (R04944, EC 2.5.1.48). Catalysed by cystathionine gamma-synthase: metB (APE_2068).
* Selenohomocysteine => L-Selenomethionine. Selenohomocysteine + 5-Methyltetrahydropteroyltri-L-glutamate <=> L-Selenomethionine + Tetrahydropteroyltri-L-glutamate (R09365, EC 2.1.1.14). Catalysed by 5-methyltetrahydropteroyltriglutamate--homocysteine methyltransferase: metE (APE_2048), APE_2050.1.
* L-Selenomethionine => Methaneselenol. L-Selenomethionine + H2O <=> Methaneselenol + Ammonia + 2-Oxobutanoate (R04770, EC 4.4.1.1). Catalysed by cystathionine gamma-lyase: metC.
* L-Selenomethionine => Selenomethionyl-tRNA(Met). ATP + L-Selenomethionine + tRNA(Met) <=> AMP + Diphosphate + Selenomethionyl-tRNA(Met) (R04773, EC 6.1.1.10). Catalysed by methionyl-tRNA synthetase: metG (APE_1129).
* L-Selenocysteine => L-Selenocystathionine. O-Succinyl-L-homoserine + L-Selenocysteine <=> L-Selenocystathionine + Succinate (R04946, EC 2.5.1.48). Catalysed by cystathionine gamma-synthase: metB.
* Selenite => Hydrogen selenide. Hydrogen selenide + 3 NADP+ + 3 H2O <=> Selenite + 3 NADPH + 5 H+ (R03596, EC 1.8.1.9). Catalysed by thioredoxin reductase (NADPH): APE_1061.1.
* Methylselenic acid => Methaneselenol. 2 NADPH + 2 H+ + Methylselenic acid <=> 2 NADP+ + 2 H2O + Methaneselenol (R09372, EC 1.8.1.9). Catalysed by thioredoxin reductase (NADPH): APE_1061.1.
